Hippo signaling pathway - multiple species - Vulpes vulpes (red fox)
KEGG pathway vvp04392
Organism: Vulpes vulpes (red fox) (Eukaryotes > Animals > Mammals > Carnivora)
Derived from the reference map by orthology, which does not show that the pathway is active here.
Class: Environmental Information Processing > Signal transduction

## Interactions and regulation (reference wiring, genes placed by orthology)
  Key: -> activation, -| inhibition, => induced expression, =| repressed expression, --- binding, -+- dissociation, ..> indirect effect, -/- lost interaction, ... state change.
  112933450 [DCHS1_2] -> the complex of WWC1 + NF2 + FRMD1/FRMD6 (indirect effect)
  RASSF1 -> STK3
  STK3 -> LATS2/LATS1; MOB1A/MOB1B (phosphorylation)
  LATS2/LATS1 -| YAP1/WWTR1 (phosphorylation)
  RASSF6 -| STK3
  FAT4 -> the complex of WWC1 + NF2 + FRMD1/FRMD6 (indirect effect)
  112908688 [CSNK1E] -> the complex of WWC1 + NF2 + FRMD1/FRMD6 (indirect effect)
  WWC1 -> the complex of SAV1 + STK3 (indirect effect)
  RASSF4/RASSF2 -| STK3
  LATS2/LATS1 -| YAP1 (phosphorylation)
  LIMD1/AJUBA/WTIP -| SAV1; LATS2/LATS1
  YAP1/WWTR1 --- TEAD3 group (TEAD3, TEAD4, TEAD1, TEAD2)
  112933450 [DCHS1_2] -> the complex of WWC1 + NF2 (indirect effect)
  FAT4 -> the complex of WWC1 + NF2 (indirect effect)
  112908688 [CSNK1E] -> the complex of WWC1 + NF2 (indirect effect)
  WWC1 -> the complex of SAV1 + STK3 (indirect effect)
  YAP1 --- TEAD3 group
  LATS2/LATS1 -| YAP1
  PAK1 -> TEAD3 group (indirect effect)

## Genes
  PAK1 (112928622): serine/threonine-protein kinase PAK 1 [K04409; EC 2.7.11.1]
  STK3 (112916924): serine/threonine kinase 3 [K04412]
  MOB1A (112916729): MOB kinase activator 1 [K06685]
  MOB1B (112923683): MOB kinase activator 1 [K06685]
  LATS2 (112918602): serine/threonine-protein kinase LATS2 [K08791; EC 2.7.11.1]
  LATS1 (112919515): serine/threonine-protein kinase LATS1 isoform X1 [K08791; EC 2.7.11.1]
  112908688: casein kinase I isoform X1 [K08960; EC 2.7.11.1]
  TEAD3 (112914140): transcriptional enhancer factor [K09448]
  TEAD4 (112917388): transcriptional enhancer factor [K09448]
  TEAD1 (112927058): transcriptional enhancer factor [K09448]
  TEAD2 (112931268): transcriptional enhancer factor [K09448]
  RASSF1 (112911060): Ras association domain-containing protein 1 [K09850]
  RASSF4 (112913427): Ras association domain-containing protein 2/4 [K09851]
  RASSF2 (112930072): Ras association domain-containing protein 2/4 [K09851]
  RASSF6 (112909249): Ras association domain-containing protein 6 [K09854]
  112933450: protocadherin-16-like [K16507]
  FAT4 (112933624): protocadherin Fat 4 [K16669]
  LIMD1 (112912582): LIM domain-containing protein 1 [K16682]
  AJUBA (112926500): LIM domain-containing protein ajuba isoform X1 [K16682]
  WTIP (112928431): Wilms tumor protein 1-interacting protein isoform X1 [K16682]
  NF2 (112909870): merlin [K16684]
  WWC1 (112926443): protein KIBRA [K16685]
  SAV1 (112921446): scaffold protein salvador [K16686]
  YAP1 (112925903): transcriptional coactivator YAP1 [K16687]
  WWTR1 (112932817): WW domain-containing transcription regulator protein 1 [K16820]
  FRMD1 (112932961): FERM domain-containing protein 1 [K16821]
  FRMD6 (112921437): FERM domain-containing protein 6 [K16822]
